Organism: Micromonospora inaquosa. Proteins placed by automatic annotation (unreviewed entries).

Sub-pathway: 2-amino-4-hydroxy-6-hydroxymethyl-7,8-dihydropteridine diphosphate from 7,8-dihydroneopterin triphosphate
Step 3 of 4: dihydroneopterin aldolase (EC 4.1.2.25). Genes: folB (DLJ59_26205, A0A3N9WXW1)
  7,8-dihydroneopterin = 6-hydroxymethyl-7,8-dihydropterin + glycolaldehyde [RHEA:10540]
Step 4 of 4: 2-amino-4-hydroxy-6-hydroxymethyldihydropteridine diphosphokinase (EC 2.7.6.3). Genes: folK (DLJ59_26200, A0A3N9WD99)
  6-hydroxymethyl-7,8-dihydropterin + ATP = (7,8-dihydropterin-6-yl)methyl diphosphate + AMP + H(+) [RHEA:11412]

Sub-pathway: 7,8-dihydrofolate from 2-amino-4-hydroxy-6-hydroxymethyl-7,8-dihydropteridine diphosphate and 4-aminobenzoate
Step 1 of 2: dihydropteroate synthase (EC 2.5.1.15). Genes: folP (DLJ59_26210, A0A3N9WDD3)
  (7,8-dihydropterin-6-yl)methyl diphosphate + 4-aminobenzoate = 7,8-dihydropteroate + diphosphate [RHEA:19949]

Not placed at a step:
Other members. Genes: folP (DLJ59_14195, A0A3N9WPV1)

Pathway: tetrahydrofolate biosynthesis (cofactor biosynthesis) in Micromonospora inaquosa.
